Gut microbiome atlas model msp_0094: Glutathione metabolism
Organism: unclassified Roseburia (metagenomic species pangenome msp_0094)
6 reactions.
The model file names no subsystems; reactions are grouped by the subsystem or pathway that their identifiers have in BiGG, VMH, KEGG or MetaCyc, so a group may be only a fragment of its pathway.

reaction | equation | compartment | EC | gene rule | PMID
rxn00198: Isocitrate:NADP+ oxidoreductase (decarboxylating) | NADP + Isocitrate -> NADPH + CO2 + 2-Oxoglutarate | cytosol | 1.1.1.42 | - | -
rxn00205: Glutathione:hydrogen-peroxide oxidoreductase | H2O2 + 2 GSH -> 2 H2O + Oxidized glutathione | cytosol | 1.11.1.9 | - | -
rxn00350: glutathione hydralase (periplasmic) | H2O + GSH <-> L-Glutamate + Cys-Gly | cytosol | 2.3.2.2, 3.4.11.4 | - | -
rxn00646: L-Glutamate:L-cysteine gamma-ligase (ADP-forming) | ATP + L-Glutamate + L-Cysteine -> ADP + Phosphate + H+ + gamma-Glutamylcysteine | cytosol | 6.3.2.2 | - | -
rxn00650: membrane alanyl aminopeptidase | H2O + Cys-Gly <-> Glycine + L-Cysteine | cytosol | 3.4.11.2, 3.4.11.1, 3.4.11.23, 3.4.13.3 | - | -
rxn12049: S-adenosylmethioninamine:cadaverine 3-aminopropyltransferase | S-Adenosylmethioninamine + Cadaverine -> H+ + 5-Methylthioadenosine + Aminopropylcadaverine | cytosol | 2.5.1.16 | - | -